EMBL GEMs Deinococcus frigens DSM 12807: Oxidative Phosphorylation
Organism: Deinococcus frigens DSM 12807
11 reactions and 14 genes.
The model file names no subsystems; reactions are grouped by the subsystem or pathway that their identifiers have in BiGG, VMH, KEGG or MetaCyc, so a group may be only a fragment of its pathway.

1. Glucose dehydrogenase (ubiquinone-8 as acceptor) (periplasm) (GLCDpp)
   Ubiquinone-8 [cytosol] + D-Glucose [periplasm] + H2O [periplasm] → Ubiquinol-8 [cytosol] + D-Gluconate [periplasm] + H+ [periplasm]
   Genes: WP_034419437.1

2. L-Lactate dehydrogenase (ubiquinone) (L_LACD2), EC 1.1.2.3
   L-Lactate + Ubiquinone-8 → Pyruvate + Ubiquinol-8  (cytosol)
   Genes: WP_029475858.1

3. L-Lactate dehydrogenase (menaquinone) (L_LACD3), EC 1.1.2.3
   L-Lactate + Menaquinone 8 → Menaquinol 8 + Pyruvate  (cytosol)
   Genes: WP_029475858.1

4. NADH dehydrogenase (menaquinone-8 & 0 protons) (NADH10)
   H+ + Menaquinone 8 + Nicotinamide adenine dinucleotide - reduced → Menaquinol 8 + Nicotinamide adenine dinucleotide  (cytosol)
   Genes: WP_029478296.1

5. NADPH Quinone Reductase (Ubiquinone-8) (NADPHQR2)
   H+ + Nicotinamide adenine dinucleotide phosphate - reduced + Ubiquinone-8 → Nicotinamide adenine dinucleotide phosphate + Ubiquinol-8  (cytosol)
   Genes: WP_029478502.1

6. NADPH Quinone Reductase (Menaquinone-8) (NADPHQR3)
   H+ + Menaquinone 8 + Nicotinamide adenine dinucleotide phosphate - reduced → Menaquinol 8 + Nicotinamide adenine dinucleotide phosphate  (cytosol)
   Genes: WP_029478296.1

7. NAD transhydrogenase (NADTRHD), EC 1.6.1.3
   Nicotinamide adenine dinucleotide + Nicotinamide adenine dinucleotide phosphate - reduced → Nicotinamide adenine dinucleotide - reduced + Nicotinamide adenine dinucleotide phosphate  (cytosol)
   Genes: WP_051668333.1

8. Nitrate reductase (Ubiquinol-8) (NO3R1)
   2 H+ [cytosol] + Nitrate [cytosol] + Ubiquinol-8 [cytosol] → H2O [cytosol] + Nitrite [cytosol] + Ubiquinone-8 [cytosol] + 2 H+ [extracellular space]

9. Nitrite Reductase (NADH) (NTRIR2x), EC 1.7.1.4
   5 H+ + 3 Nicotinamide adenine dinucleotide - reduced + Nitrite → 2 H2O + 3 Nicotinamide adenine dinucleotide + Ammonium  (cytosol)
   Genes: WP_051668450.1 and WP_051668451.1

10. QRr
   H+ + Nicotinamide adenine dinucleotide phosphate - reduced + Ubiquinone → Nicotinamide adenine dinucleotide phosphate + Ubiquinol  (cytosol)
   Genes: WP_029478571.1

11. Thioredoxin reductase (NADPH) (TRDR), EC 1.8.1.9
   H+ + Nicotinamide adenine dinucleotide phosphate - reduced + Oxidized thioredoxin → Nicotinamide adenine dinucleotide phosphate + Reduced thioredoxin  (cytosol)
   Genes: WP_029477328.1 or WP_029478953.1 or WP_029479233.1 or WP_034419141.1 or WP_084148035.1 or WP_084148101.1